Organism: Brachypodium distachyon
Source: MapMan bin assignment (PLAZA 5.0)

Group-II intron (14):
LOC100822105, LOC100823441, LOC100826421, LOC100826443, LOC100826469, LOC100827270, LOC100828512, LOC100830400, LOC100834907, LOC100840419, LOC100842242, LOC100843561, LOC100845286, LOC104583735

Factor (1):
- LOC100824962 (CRM-domain containing factor CFM2, chloroplastic)

Factor (1):
- LOC100822894 (CRM-domain containing factor CFM3, chloroplastic/mitochondrial)

Factor (1):
LOC100843266

Factor (1):
- LOC100824336 (pentatricopeptide repeat-containing protein At4g25270, chloroplastic)

Factor (1):
- LOC100823996 (uncharacterized LOC100823996)

MapMan bin: RNA processing > organelle machinery > pre-mRNA splicing > plastidial RNA splicing
Identifier: 16.11.4.1
Parent bin: RNA processing > organelle machinery > pre-mRNA splicing
Child terms with annotated genes: RNA processing > organelle machinery > pre-mRNA splicing > plastidial RNA splicing > group-II intron splicing (14); RNA processing > organelle machinery > pre-mRNA splicing > plastidial RNA splicing > splicing factor (CFM2) (1); RNA processing > organelle machinery > pre-mRNA splicing > plastidial RNA splicing > splicing factor (CFM3) (1); RNA processing > organelle machinery > pre-mRNA splicing > plastidial RNA splicing > splicing factor (OTP51) (1); RNA processing > organelle machinery > pre-mRNA splicing > plastidial RNA splicing > splicing factor (OTP70) (1); RNA processing > organelle machinery > pre-mRNA splicing > plastidial RNA splicing > splicing factor (HPE1) (1)
